# Pantothenate and CoA biosynthesis - Beijerinckiaceae bacterium RH AL1
KEGG pathway bbar00770
Organism: Beijerinckiaceae bacterium RH AL1 (Prokaryotes > Bacteria > Alphaproteobacteria > unclassified Beijerinckiaceae)
The steps and any description are KEGG's general ones. This genome's genes are matched to them by orthology.
Class: Metabolism > Metabolism of cofactors and vitamins

Pantothenate biosynthesis, valine/L-aspartate => pantothenate (module M00119, complete in this genome)
1) L-Valine <=> 3-Methyl-2-oxobutanoic acid. L-Valine + 2-Oxoglutarate <=> 3-Methyl-2-oxobutanoic acid + L-Glutamate (R01214, EC 2.6.1.42). Catalysed by branched-chain amino acid aminotransferase: RHAL1_00979, RHAL1_03106, ilvE (RHAL1_03517).
2) 3-Methyl-2-oxobutanoic acid => 2-Dehydropantoate. 5,10-Methylenetetrahydrofolate + 3-Methyl-2-oxobutanoic acid + H2O <=> Tetrahydrofolate + 2-Dehydropantoate (R01226, EC 2.1.2.11). Catalysed by 3-methyl-2-oxobutanoate hydroxymethyltransferase: panB (RHAL1_00493).
3) 2-Dehydropantoate <=> (R)-Pantoate. (R)-Pantoate + NADP+ <=> 2-Dehydropantoate + NADPH + H+ (R02472, EC 1.1.1.169). Catalysed by 2-dehydropantoate 2-reductase: RHAL1_00031, RHAL1_02345.
4) New starting compound: L-Aspartate => beta-Alanine. L-Aspartate <=> beta-Alanine + CO2 (R00489, EC 4.1.1.11). Catalysed by aspartate 1-decarboxylase: panD (RHAL1_01052).
5) (R)-Pantoate + beta-Alanine => Pantothenate. ATP + (R)-Pantoate + beta-Alanine <=> AMP + Diphosphate + Pantothenate (R02473, EC 6.3.2.1). Catalysed by pantoate--beta-alanine ligase: panC (RHAL1_01484).

Coenzyme A biosynthesis, pantothenate => CoA (module M00120, complete in this genome)
1) Pantothenate => D-4'-Phosphopantothenate. ATP + Pantothenate <=> ADP + D-4'-Phosphopantothenate (R03018, EC 2.7.1.33). Catalysed by type I pantothenate kinase: coaA (RHAL1_03493).
2) D-4'-Phosphopantothenate => (R)-4'-Phosphopantothenoyl-L-cysteine. CTP + D-4'-Phosphopantothenate + L-Cysteine <=> CMP + Diphosphate + (R)-4'-Phosphopantothenoyl-L-cysteine (R04231, EC 6.3.2.5). Catalysed by phosphopantothenoylcysteine decarboxylase / phosphopantothenate---cysteine ligase: dfp (RHAL1_00174).
3) (R)-4'-Phosphopantothenoyl-L-cysteine => Pantetheine 4'-phosphate. (R)-4'-Phosphopantothenoyl-L-cysteine <=> Pantetheine 4'-phosphate + CO2 (R03269, EC 4.1.1.36). Catalysed by phosphopantothenoylcysteine decarboxylase / phosphopantothenate---cysteine ligase: dfp.
4) Pantetheine 4'-phosphate <=> Dephospho-CoA. ATP + Pantetheine 4'-phosphate <=> Diphosphate + Dephospho-CoA (R03035, EC 2.7.7.3). Catalysed by pantetheine-phosphate adenylyltransferase: coaD (RHAL1_02393).
5) Dephospho-CoA => CoA. ATP + Dephospho-CoA <=> ADP + CoA (R00130, EC 2.7.1.24). Catalysed by dephospho-CoA kinase: coaE (RHAL1_00124).

Further reactions
* Pantetheine 4'-phosphate <=> Dephospho-CoA. Dephospho-CoA + H2O <=> Pantetheine 4'-phosphate + AMP (R03036, EC 3.6.1.9). Catalysed by nucleoside triphosphate diphosphatase: mazG (RHAL1_01876).
* CoA + Apo-[acyl-carrier protein] => Acyl-carrier protein + Adenosine 3',5'-bisphosphate. CoA + Apo-[acyl-carrier protein] <=> Adenosine 3',5'-bisphosphate + Acyl-carrier protein (R01625, EC 2.7.8.7). Catalysed by holo-[acyl-carrier protein] synthase: acpS (RHAL1_02197).
* Pyruvate => (S)-2-Acetolactate. (S)-2-Acetolactate + CO2 <=> 2 Pyruvate (R00226, EC 2.2.1.6). Catalysed by acetolactate synthase I/II/III large subunit: RHAL1_00821, RHAL1_01954, ilvI (RHAL1_02152), RHAL1_03104; acetolactate synthase I/III small subunit: ilvH (RHAL1_02153).
* (S)-2-Acetolactate => (R)-2,3-Dihydroxy-3-methylbutanoate. (R)-2,3-Dihydroxy-3-methylbutanoate + NADP+ <=> (S)-2-Acetolactate + NADPH + H+ (R04439, EC 1.1.1.86). Catalysed by ketol-acid reductoisomerase: ilvC (RHAL1_02155).
* (R)-2,3-Dihydroxy-3-methylbutanoate => 3-Methyl-2-oxobutanoic acid. (R)-2,3-Dihydroxy-3-methylbutanoate <=> 3-Methyl-2-oxobutanoic acid + H2O (R04441, EC 4.2.1.9). Catalysed by dihydroxy-acid dehydratase: ilvD_2 (RHAL1_01702), ilvD_3 (RHAL1_03044).
* 3-Ureidopropionate => beta-Alanine. 3-Ureidopropionate + H2O <=> beta-Alanine + CO2 + Ammonia (R00905, EC 3.5.1.6). Catalysed by beta-ureidopropionase / N-carbamoyl-L-amino-acid hydrolase: hyuC (RHAL1_02542).
* Pantetheine => Pantetheine 4'-phosphate. ATP + Pantetheine <=> ADP + Pantetheine 4'-phosphate (R02971, EC 2.7.1.33). Catalysed by type I pantothenate kinase: coaA.
* N-((R)-Pantothenoyl)-L-cysteine => (R)-4'-Phosphopantothenoyl-L-cysteine. ATP + N-((R)-Pantothenoyl)-L-cysteine <=> ADP + (R)-4'-Phosphopantothenoyl-L-cysteine (R04391, EC 2.7.1.33). Catalysed by type I pantothenate kinase: coaA.

Modules complete in this genome
* Valine/isoleucine biosynthesis, pyruvate => valine / 2-oxobutanoate => isoleucine (M00019)
* Pantothenate biosynthesis, valine/L-aspartate => pantothenate (M00119)
* Coenzyme A biosynthesis, pantothenate => CoA (M00120)
